Carbohydrate-active enzymes of one genome, by CAZy family (locus or protein name [GenBank protein]).
Glycoside Hydrolases (GH) in 9 proteins; GlycosylTransferases (GT) in 16 proteins; Carbohydrate Esterases (CE) in 2 proteins; Carbohydrate-Binding Modules (CBM) in 1 proteins

GH23 (2): B488_05470 [AGA64539.1]; B488_07290 [AGA64721.1]
GH24 (3): B488_05210 [AGA64513.1]; B488_07700 [AGA64762.1]; B488_08900 [AGA64882.1]
GH25 (1): B488_11820 [AGA65174.1]
GH103 (1): B488_10490 [AGA65041.1]
GT2 (2): B488_00260 [AGA64019.1]; B488_06790 [AGA64671.1]
GT2+GT2 (1): B488_10020 [AGA64994.1]
GT2+GT4 (1): B488_03860 [AGA64378.1]
GT4 (1): B488_01290 [AGA64122.1]
GT19 (1): B488_00520 [AGA64045.1]
GT25 (2): B488_06070 [AGA64599.1]; B488_13160 [AGA65308.1]
GT28 (1): B488_07110 [AGA64703.1]
GT30 (1): B488_02330 [AGA64226.1]
GT51 (2): B488_00730 [AGA64066.1]; B488_12020 [AGA65194.1]
GT84+GH189+GH94 (1): B488_00200 [AGA64013.1]
GT119 (1): B488_07120 [AGA64704.1]
GTnc (1): B488_08510 [AGA64843.1]
CE4 (1): B488_12280 [AGA65220.1]
CE11 (1): B488_05980 [AGA64590.1]
CBM50 (1): B488_11130 [AGA65105.1]

The entry described above is Liberibacter crescens BT-1.